A KEGG organism pathway
Organism: Streptomyces endophytica (Prokaryotes > Bacteria > Actinomycetota > Streptomyces)
Projected from a reference pathway through KEGG orthologs, so not all of it need apply to this organism.

Reaction sequence 1 (genes listed for only part of it)
(1) L-Lysine => Cadaverine. L-Lysine <=> Cadaverine + CO2 (R00462, EC 4.1.1.18). Catalysed by lysine decarboxylase: OJ254_19135.
(2) Cadaverine => N-Hydroxycadaverine. Cadaverine + FADH2 + Oxygen <=> N-Hydroxycadaverine + FAD + H2O (R13598, EC 1.14.13.-). Catalysed by putrescine/cadaverine/1,3-diaminopropane N-hydroxylase: OJ254_19130.
(3) N-Hydroxycadaverine => N1-Hydroxy-N1-succinylcadaverine. N-Hydroxycadaverine + Succinyl-CoA <=> N1-Hydroxy-N1-succinylcadaverine + CoA (R13599, EC 2.3.1.-). Catalysed by hydroxycadaverine acyltransferase: OJ254_19125.
(4) N1-Hydroxy-N1-succinylcadaverine => Desferrioxamine G1. 3 N1-Hydroxy-N1-succinylcadaverine + ATP <=> Desferrioxamine G1 + Diphosphate + AMP + H2O (R13601, EC 6.3.2.-). Catalysed by desferrioxamine E synthetase: OJ254_19120.
(5) Desferrioxamine G1 => Desferrioxamine E. Desferrioxamine G1 + ATP <=> Desferrioxamine E + Diphosphate + AMP (R13602, EC 2.3.1.-). Catalysed by desferrioxamine E synthetase: OJ254_19120.
(6) From the product of step 2: N-Hydroxycadaverine => N-Hydroxy-N-acetylcadaverine. N-Hydroxycadaverine + Acetyl-CoA <=> N-Hydroxy-N-acetylcadaverine + CoA (R13600). Catalysed by hydroxycadaverine acyltransferase: OJ254_19125.
(7) N-Hydroxy-N-acetylcadaverine + N1-Hydroxy-N1-succinylcadaverine => Deferoxamine. Reaction R13603. No gene is listed for this step.

Further reactions
- O-Phospho-L-serine => N-[(2S)-2-Amino-2-carboxyethyl]-L-glutamate. O-Phospho-L-serine + L-Glutamate <=> N-[(2S)-2-Amino-2-carboxyethyl]-L-glutamate + Orthophosphate (R11705, EC 2.5.1.140). Catalysed by N-(2-amino-2-carboxyethyl)-L-glutamate synthase: sbnA (OJ254_21295), sbnA (OJ254_23470).
- Links L-Aspartate 4-semialdehyde and L-2,4-Diaminobutanoate. L-Glutamate + L-Aspartate 4-semialdehyde <=> 2-Oxoglutarate + L-2,4-Diaminobutanoate (R06977, EC 2.6.1.76). Catalysed by diaminobutyrate-2-oxoglutarate transaminase: ectB (OJ254_18660).

Name of this pathway: Biosynthesis of various siderophores - Streptomyces endophytica
KEGG pathway seng00975
Class: Metabolism > Biosynthesis of other secondary metabolites

Modules complete in this genome
- Deferoxamine biosynthesis, lysine => deferoxamine E/B (M01053)
